EMBL GEMs Pseudooctadecabacter jejudonensis CECT 8397: Alanine and Aspartate Metabolism
Organism: Pseudooctadecabacter jejudonensis CECT 8397
5 reactions and 10 genes.
The model file names no subsystems; reactions are grouped by the subsystem or pathway that their identifiers have in BiGG, VMH, KEGG or MetaCyc, so a group may be only a fragment of its pathway.

reaction | equation | compartment | EC | gene rule | PMID
Alanine racemase | L-Alanine ⇌ D-Alanine | cytosol | 5.1.1.1 | WP_085865499.1 | -
D-Amino acid dehydrogenase | D-Alanine + FAD + H2O → FADH2 + Ammonium + Pyruvate | cytosol | 1.4.99.1 | WP_085862607.1 | -
E L-alanine-alpha-keto acid aminotransferase | L-Alanine + Oxaloacetate ⇌ L-Aspartate + Pyruvate | cytosol | 2.6.1.12 | WP_085863406.1 | -
L-aspartase | L-Aspartate → Fumarate + Ammonium | cytosol | 4.3.1.1 | WP_085864787.1 | -
Aspartate transaminase | 2-Oxoglutarate + L-Aspartate ⇌ L-Glutamate + Oxaloacetate | cytosol | 2.6.1.1 | WP_085862632.1 or WP_085862696.1 or WP_085862760.1 or WP_085863261.1 or WP_085863781.1 or WP_085864185.1 | -